Protein homeostasis > ubiquitin-proteasome system > ubiquitin-fold protein conjugation > RUB/NEDD8 conjugation (neddylation) > RUB activating E1 heterodimer > large component ECR1
Musa acuminata, MapMan bin assignment (PLAZA 5.0)

Identifier: 19.2.2.3.2.1
Parent bin: Protein homeostasis > ubiquitin-proteasome system > ubiquitin-fold protein conjugation > RUB/NEDD8 conjugation (neddylation) > RUB activating E1 heterodimer

Genes assigned to this bin (1):
- Ma08_g22580
